Toll and Imd signaling pathway - Panthera tigris altaica (Amur tiger)
KEGG pathway ptg04624
Organism: Panthera tigris altaica (Amur tiger) (Eukaryotes > Animals > Mammals > Carnivora)
Derived from the reference map by orthology, which does not show that the pathway is active here.
Class: Organismal Systems > Immune system

[Interactions and regulation (reference wiring, genes placed by orthology)]
* IRAK4 binds MYD88.
* NFKBIA binds REL.
* BTRC/FBXW11 activates NFKBIA by ubiquitination.
* DUOX2/DUOX1 activates Hydrogen peroxide.
* MAP3K4 activates MAP2K3 by phosphorylation.
* MAP2K3 activates MAPK12 group (MAPK12, MAPK11, MAPK13, MAPK14) by phosphorylation.
* MAPK12 group activates ATF2 by phosphorylation.
* UBE2D2/UBE2D1/UBE2D3 binds UBE2V2 group (UBE2V2, UBE2V1, 102961608 [UBE2V], 102964629 [UBE2V]) and BIRC3/BIRC2.
* UBE2V2 group binds UBE2N/102951604 [UBE2N]/102954985 [UBE2N].
* BIRC3/BIRC2 binds UBE2N/102951604 [UBE2N]/102954985 [UBE2N].
* BIRC3/BIRC2 binds CASP8 (ubiquitination).
* MAP3K7 activates MAP2K7 by phosphorylation.
* MAP3K7 binds TAB2.
* MAP2K7 activates MAPK8/MAPK10/MAPK9 by phosphorylation.
* IKBKB activates NFKB1 by phosphorylation.
* FAF1 inhibits NFKB1.

[Genes]
* PGLYRP2 (102955723): peptidoglycan recognition protein [K01446]
* PGLYRP4 (102958199): peptidoglycan recognition protein [K01446]
* PGLYRP1 (102960397): peptidoglycan recognition protein [K01446]
* PGLYRP3 (102967936): peptidoglycan recognition protein [K01446]
* NFKB1 (102964232): nuclear factor kappa B subunit 1 [K02580]
* BTRC (102953972): beta-transducin repeat containing E3 ubiquitin protein ligase [K03362]
* FBXW11 (102962015): F-box and WD repeat domain containing 11 [K03362]
* CASP8 (102962460): caspase 8 [K04398; EC 3.4.22.61]
* TAB2 (102959790): TGF-beta activated kinase 1/MAP3K7 binding protein 2 [K04404]
* MAP3K7 (102963341): mitogen-activated protein kinase kinase kinase 7 [K04427; EC 2.7.11.25]
* MAP3K4 (102952700): mitogen-activated protein kinase kinase kinase 4 [K04428; EC 2.7.11.25]
* MAP2K7 (102949140): mitogen-activated protein kinase kinase 7 [K04431; EC 2.7.12.2]
* MAP2K3 (102949954): mitogen-activated protein kinase kinase 3 [K04432; EC 2.7.12.2]
* MAPK8 (102950880): mitogen-activated protein kinase 8 [K04440; EC 2.7.11.24]
* MAPK10 (102959159): mitogen-activated protein kinase 10 [K04440; EC 2.7.11.24]
* MAPK9 (102963096): mitogen-activated protein kinase 9 [K04440; EC 2.7.11.24]
* MAPK12 (102960306): mitogen-activated protein kinase 12 [K04441; EC 2.7.11.24]
* MAPK11 (102960590): mitogen-activated protein kinase 11 [K04441; EC 2.7.11.24]
* MAPK13 (102968191): mitogen-activated protein kinase 13 [K04441; EC 2.7.11.24]
* MAPK14 (102968482): mitogen-activated protein kinase 14 [K04441; EC 2.7.11.24]
* JUN (102958666): Jun proto-oncogene, AP-1 transcription factor subunit [K04448]
* ATF2 (102954603): activating transcription factor 2 [K04450]
* MYD88 (102952059): myeloid differentiation primary response 88 [K04729]
* IRAK4 (102962570): interleukin 1 receptor associated kinase 4 [K04733; EC 2.7.11.1]
* NFKBIA (102956127): NFKB inhibitor alpha [K04734]
* UBE2D2 (102949972): ubiquitin conjugating enzyme E2 D2 [K06689; EC 2.3.2.23]
* UBE2D1 (102959247): ubiquitin conjugating enzyme E2 D1 [K06689; EC 2.3.2.23]
* UBE2D3 (102962721): ubiquitin conjugating enzyme E2 D3 [K06689; EC 2.3.2.23]
* IKBKB (102963734): inhibitor of nuclear factor kappa B kinase subunit beta [K07209; EC 2.7.11.10]
* REL (102956997): REL proto-oncogene, NF-kB subunit [K09254]
* ANK2 (102952373): ankyrin-2 [K09255]
* 102951604: ubiquitin-conjugating enzyme E2 N [K10580; EC 2.3.2.23]
* UBE2N (102953703): ubiquitin conjugating enzyme E2 N [K10580; EC 2.3.2.23]
* 102954985: ubiquitin-conjugating enzyme E2 N-like [K10580; EC 2.3.2.23]
* 102961608: ubiquitin-conjugating enzyme E2 variant [K10704]
* 102964629: ubiquitin-conjugating enzyme E2 variant [K10704]
* UBE2V2 (102964822): ubiquitin-conjugating enzyme E2 variant [K10704]
* UBE2V1 (102966625): ubiquitin-conjugating enzyme E2 variant [K10704]
* DUOX2 (102968075): dual oxidase 2 [K13411; EC 1.6.3.1, 1.11.1.-]
* DUOX1 (102968369): dual oxidase 1 [K13411; EC 1.6.3.1, 1.11.1.-]
* BIRC3 (102951731): baculoviral IAP repeat-containing protein 3 [K16060]
* BIRC2 (102972419): baculoviral IAP repeat containing 2 [K16060]
* FAF1 (102962408): FAS-associated factor 1 [K20703]
